Phosphatidylethanolamine biosynthesis in Paraprevotella clara YIT 11840

Class: Phospholipid metabolism. Proteins placed by automatic annotation (unreviewed entries).

Sub-pathway: phosphatidylethanolamine from CDP-diacylglycerol
Step 2 of 2: phosphatidylserine decarboxylase (EC 4.1.1.65). Genes: psd (HMPREF9441_02612, G5STB0)
  a 1,2-diacyl-sn-glycero-3-phospho-L-serine + H(+) = a 1,2-diacyl-sn-glycero-3-phosphoethanolamine + CO2 [RHEA:20828]
